# Protein biosynthesis > organelle machinery > plastidial ribosome > large ribosomal subunit proteome > component psRPL1

Organism: Ananas comosus
Source: MapMan bin assignment (PLAZA 5.0)

Genes assigned to this bin (1):
- Aco019565

Identifier: 17.7.2.1.1
Parent bin: Protein biosynthesis > organelle machinery > plastidial ribosome > large ribosomal subunit proteome
